sphingosine and sphingosine-1-phosphate metabolism in Ascophyllum nodosum
Subsystem of 16bestgem Ascophyllum nodosum MALE, a genome-scale metabolic model of Ascophyllum nodosum. It holds 3 reactions and 14 genes.

1. Palmitate:CoA ligase (AMP-forming) (RXN-9623)
   palmitate + CoA + ATP => palmitoyl-CoA + diphosphate + AMP  (cytosol)
   Genes: (A_nodosum_M_contig4_71_2) or (A_nodosum_M_contig582_2_3 and A_nodosum_M_contig582_4_5) or (A_nodosum_M_contig2028_25_1) or (A_nodosum_M_contig193_5_4) or (A_nodosum_M_contig298_31_1) or (A_nodosum_M_contig4059_5_1) or (A_nodosum_M_contig83_13_1) or (A_nodosum_M_contig44_57_1) or (A_nodosum_M_contig4091_1_1) or (A_nodosum_M_contig51_137_1) or (A_nodosum_M_contig582_4_5) or (A_nodosum_M_contig582_2_3)

2. rxn01411 (RXN3DJ-11417)
   sphingosine + ATP => H+ + sphingosine 1-phosphate + ADP  (cytosol)
   Genes: (A_nodosum_M_contig615_14_1) or (A_nodosum_M_contig2022_6_1)

3. sphingosine-1-phosphate phosphatase (RXN3DJ-25)
   sphingosine 1-phosphate + H2O => phosphate + sphingosine  (cytosol)
   Genes: A_nodosum_M_contig303_48_1

Genes: A_nodosum_M_contig4_71_2, A_nodosum_M_contig582_2_3, A_nodosum_M_contig582_4_5, A_nodosum_M_contig2028_25_1, A_nodosum_M_contig193_5_4, A_nodosum_M_contig298_31_1, A_nodosum_M_contig4059_5_1, A_nodosum_M_contig83_13_1, A_nodosum_M_contig44_57_1, A_nodosum_M_contig4091_1_1, A_nodosum_M_contig51_137_1, A_nodosum_M_contig615_14_1, A_nodosum_M_contig2022_6_1, A_nodosum_M_contig303_48_1